Other glycan degradation - Thalassotalea psychrophila
KEGG pathway tpsy00511
Organism: Thalassotalea psychrophila (Prokaryotes > Bacteria > other Gammaproteobacteria > Thalassotalea)
Projected from a reference pathway through KEGG orthologs, so not all of it need apply to this organism.
Only part of this genome's gene assignments is listed here.
Class: Metabolism > Glycan biosynthesis and metabolism

Genes:
* RGQ13_04385: glycoside hydrolase family 2 TIM barrel-domain containing protein [K01190; EC 3.2.1.23]
* RGQ13_16715: glycoside hydrolase family 30 beta sandwich domain-containing protein [K01201; EC 3.2.1.45]
* RGQ13_02255: alpha-L-fucosidase [K01206; EC 3.2.1.51]
* RGQ13_02300: alpha-L-fucosidase [K01206; EC 3.2.1.51]
* RGQ13_03435: alpha-L-fucosidase [K01206; EC 3.2.1.51]
* RGQ13_13100: family 20 glycosylhydrolase [K12373; EC 3.2.1.52]
